Organism: Neokomagataea tanensis. Proteins placed by automatic annotation (unreviewed entries).

Sub-pathway: L-glutamate 5-semialdehyde from L-glutamate
Step 1 of 2: glutamate 5-kinase (EC 2.7.2.11). Genes: proB (D5366_08635, A0A4Y6V9V6)
  L-glutamate + ATP = L-glutamyl 5-phosphate + ADP [RHEA:14877]

Sub-pathway: L-proline from L-glutamate 5-semialdehyde
Step 1 of 1: pyrroline-5-carboxylate reductase (EC 1.5.1.2). Genes: proC (D5366_04775, A0A4Y6V3H1)
  L-proline + NADP(+) = (S)-1-pyrroline-5-carboxylate + NADPH + 2 H(+) [RHEA:14109]
  L-proline + NAD(+) = (S)-1-pyrroline-5-carboxylate + NADH + 2 H(+) [RHEA:14105]

Pathway: L-proline biosynthesis (amino-acid biosynthesis) in Neokomagataea tanensis.
